MapMan bin: Lipid metabolism > lipid degradation > phospholipase activities > phospholipase A2 activities > phospholipase A2 (pPLA2-I)
Species: Oropetium thomaeum
Database: MapMan bin assignment (PLAZA 5.0)
Identifier: 5.7.2.2.2
Parent bin: Lipid metabolism > lipid degradation > phospholipase activities > phospholipase A2 activities

Genes assigned to this bin (1):
- Ot_Chr7_g13492
